Organism: Arcanobacterium haemolyticum DSM 20595. Proteins placed by automatic annotation (unreviewed entries).

Sub-pathway: D-fructose 6-phosphate from N-acetylneuraminate
Step 3 of 5: N-acylglucosamine-6-phosphate 2-epimerase (EC 5.1.3.9). Genes: nanE (Arch_0331, D7BMD9)
  an N-acyl-D-glucosamine 6-phosphate = an N-acyl-D-mannosamine 6-phosphate [RHEA:23932]

Pathway: N-acetylneuraminate degradation (amino-sugar metabolism) in Arcanobacterium haemolyticum DSM 20595.
